AMP biosynthesis via salvage pathway in Halomicrobium mukohataei DSM 12286

Class: Purine metabolism. Proteins placed by automatic annotation (unreviewed entries).

Sub-pathway: AMP from ADP
Step 1 of 1: adenylate kinase (EC 2.7.4.3). Genes: adk (Hmuk_1736, C7P428)
  AMP + ATP = 2 ADP [RHEA:12973]
